# RNA biosynthesis > transcriptional regulation > AP2/ERF  transcription factor superfamily

Organism: Oryza sativa Japonica Group
Source: MapMan bin assignment (MapMan store resource 541)

RNA biosynthesis > transcriptional regulation > AP2/ERF  transcription factor superfamily > transcription factor (ERF) (60):
LOC_Os08g27220, LOC4340313, LOC4329849, LOC107278681, LOC4352648, LOC4330189, LOC4337341, LOC107277426, LOC4339209, LOC_Os02g09650, LOC4327621, LOC4346170, LOC9266123, LOC107277520, LOC4327287, LOC4336947, LOC4330935, LOC107275382, LOC4347142, LOC_Os08g44960, LOC4343912, LOC4344233, LOC4338394, LOC4339208, LOC4325981,
LOC4349881, LOC4327006, LOC_Os05g49010, LOC4347266, LOC4340383, LOC4346686, LOC4344266, LOC4329612, LOC4331633, LOC4336571, LOC107277023, LOC4330191, LOC4334558, LOC4342759, LOC107275458, LOC9267785, LOC4335322, LOC4324345, LOC4324188, LOC4338539, LOC107276410, LOC4334864, LOC4345815, LOC_Os10g30840, LOC4341466,
LOC4328653, LOC4331013, LOC107278754, LOC4335707, LOC4336573, LOC4335720, LOC4349395, LOC4326729, LOC4332792, LOC4325050

RNA biosynthesis > transcriptional regulation > AP2/ERF  transcription factor superfamily > transcription factor (DREB) (34):
LOC107276354, LOC107277304, LOC107277413, LOC107277887, LOC107277951, LOC107277975, LOC107278321, LOC107280052, LOC112938276, LOC4323832, LOC4324418, LOC4327064, LOC4330202, LOC4330203, LOC4330752, LOC4331910, LOC4336472, LOC4336585, LOC4336587, LOC4337215, LOC4338484, LOC4339670, LOC4340244, LOC4340525, LOC4345541,
LOC4346351, LOC4346884, LOC4349379, LOC9268771, LOC9270349, LOC9270685, LOC9271873, LOC9272515, LOC_Os06g10780

RNA biosynthesis > transcriptional regulation > AP2/ERF  transcription factor superfamily > transcription factor (AP2) (22):
- LOC107276031 (AP2-like ethylene-responsive transcription factor At1g16060)
- LOC4341722 (AP2-like ethylene-responsive transcription factor AIL5)
- LOC4337245 (AP2-like ethylene-responsive transcription factor AIL5)
- LOC9269072 (AP2-like ethylene-responsive transcription factor TOE3)
- LOC4334582 (APETALA2-like protein 2)
- LOC4338669 (AP2-like ethylene-responsive transcription factor At2g41710)
- LOC4342787 (APETALA2-like protein 3)
- LOC4329975 (AP2-like ethylene-responsive transcription factor PLT2)
- LOC9266143 (AP2-like ethylene-responsive transcription factor BBM1)
- LOC4332640 (AP2-like ethylene-responsive transcription factor AIL7)
- LOC4342308 (AP2-like ethylene-responsive transcription factor CRL5)
- LOC9268480 (AP2-like ethylene-responsive transcription factor AIL5)
- LOC9271266 (ethylene-responsive transcription factor RAP2-7)
- LOC4351386 (AP2-like ethylene-responsive transcription factor At1g79700)
- LOC9266656 (AP2-like ethylene-responsive transcription factor At1g16060)
- LOC4345697 (AP2-like ethylene-responsive transcription factor At1g79700)
- LOC4337654 (AP2-like ethylene-responsive transcription factor TOE3)
- LOC4334257 (AP2-like ethylene-responsive transcription factor CRL5)
- LOC107275689 (AP2-like ethylene-responsive transcription factor PLT1)
- LOC107276188 (AP2-like ethylene-responsive transcription factor At1g16060)
- LOC4350315 (AP2-like ethylene-responsive transcription factor BBM1)
- LOC4325035 (AP2-like ethylene-responsive transcription factor PLT1)

RNA biosynthesis > transcriptional regulation > AP2/ERF  transcription factor superfamily > transcription factor (APD1) (1):
- LOC9271519 (ethylene-responsive transcription factor-like protein At4g13040)

RNA biosynthesis > transcriptional regulation > AP2/ERF  transcription factor superfamily > transcription factor (AP2-RAV) (4):
LOC4339522, LOC4325479, LOC107277455, LOC4325650

Identifier: 15.5.7
Parent bin: RNA biosynthesis > transcriptional regulation
Child terms with annotated genes: RNA biosynthesis > transcriptional regulation > AP2/ERF  transcription factor superfamily > transcription factor (ERF) (60); RNA biosynthesis > transcriptional regulation > AP2/ERF  transcription factor superfamily > transcription factor (DREB) (34); RNA biosynthesis > transcriptional regulation > AP2/ERF  transcription factor superfamily > transcription factor (AP2) (22); RNA biosynthesis > transcriptional regulation > AP2/ERF  transcription factor superfamily > transcription factor (APD1) (1); RNA biosynthesis > transcriptional regulation > AP2/ERF  transcription factor superfamily > transcription factor (AP2-RAV) (4)
